N(7)-methylguanine-tRNA biosynthesis in Martinezella multihospitum

Class: tRNA modification. Proteins placed by automatic annotation (unreviewed entries).

Member: tRNA (guanine(46)-N(7))-methyltransferase (EC 2.1.1.33). Genes: trmB (GA0061103_5517, A0A1C3WHE2)
  guanosine(46) in tRNA + S-adenosyl-L-methionine = N(7)-methylguanosine(46) in tRNA + S-adenosyl-L-homocysteine [RHEA:42708]
